Vesicle trafficking > ER export trafficking > Coat protein II (COPII) coatomer machinery > coat protein recruiting > Sar1-GTPase-regulating protein (Sec16)
Solanum lycopersicum, MapMan bin assignment (PLAZA 5.0)

Identifier: 22.1.1.2.3
Parent bin: Vesicle trafficking > ER export trafficking > Coat protein II (COPII) coatomer machinery > coat protein recruiting

Genes assigned to this bin (2):
- LOC101258084 (protein transport protein SEC16B homolog)
- Solyc08g007340.3
